Organism: Chitinivibrio alkaliphilus ACht1. Proteins placed by automatic annotation (unreviewed entries).

Member: ribonucleoside-diphosphate reductase (EC 1.17.4.1). Genes: CALK_2324 (U7D2Y2), CALK_2325 (U7D8W5)
  a 2'-deoxyribonucleoside 5'-diphosphate + [thioredoxin]-disulfide + H2O = a ribonucleoside 5'-diphosphate + [thioredoxin]-dithiol [RHEA:23252]

Pathway: DNA replication (genetic information processing) in Chitinivibrio alkaliphilus ACht1.
